Naphthalene degradation - Bacterioplanoides sp. SCSIO 12839
KEGG pathway bacz00626
Organism: Bacterioplanoides sp. SCSIO 12839 (Prokaryotes > Bacteria > other Gammaproteobacteria > Bacterioplanoides)
The steps and any description are KEGG's general ones. This genome's genes are matched to them by orthology.
Only part of this genome's gene assignments is listed here.
Class: Metabolism > Xenobiotics biodegradation and metabolism

Reactions
- 1-Hydroxymethylnaphthalene => 1-Naphthaldehyde. 1-Hydroxymethylnaphthalene + NAD+ <=> 1-Naphthaldehyde + NADH + H+ (R06917, EC 1.1.1.1). Catalysed by S-(hydroxymethyl)glutathione dehydrogenase / alcohol dehydrogenase: KFF03_14705.
- (2-Naphthyl)methanol => 2-Naphthaldehyde. (2-Naphthyl)methanol + NAD+ <=> 2-Naphthaldehyde + NADH + H+ (R06927, EC 1.1.1.1). Catalysed by S-(hydroxymethyl)glutathione dehydrogenase / alcohol dehydrogenase: KFF03_14705.
